Organism: Sorghum bicolor
Source: MapMan bin assignment (PLAZA 5.0)

Genes assigned to this bin (2):
- Sobic.001G107500
- LOC8076846 (cyclin-dependent kinase C-2)

MapMan bin: Protein modification > phosphorylation > CMGC protein kinase superfamily > CDK protein kinase families > protein kinase (CDKC)
Identifier: 18.4.3.1.3
Parent bin: Protein modification > phosphorylation > CMGC protein kinase superfamily > CDK protein kinase families
